Alpha-ribazole biosynthesis in Variovorax paradoxus

Class: Nucleoside biosynthesis. Proteins placed by automatic annotation (unreviewed entries).

Sub-pathway: alpha-ribazole from 5,6-dimethylbenzimidazole
Step 1 of 2: nicotinate-nucleotide--dimethylbenzimidazole phosphoribosyltransferase (EC 2.4.2.21). Genes: cobT2 (VPARA_58050, A0A0H2LS27)
  5,6-dimethylbenzimidazole + nicotinate beta-D-ribonucleotide = alpha-ribazole 5'-phosphate + nicotinate + H(+) [RHEA:11196]
